# Coenzyme metabolism > tetrahydrofolate metabolism > p-aminobenzoate biosynthesis > aminodeoxychorismate synthase

Organism: Brassica rapa
Source: MapMan bin assignment (PLAZA 5.0)

Genes assigned to this bin (1):
- BraA04t17760Z

Identifier: 7.5.1.1
Parent bin: Coenzyme metabolism > tetrahydrofolate metabolism > p-aminobenzoate biosynthesis
